Organism: Neptunomonas marina. Proteins placed by automatic annotation (unreviewed entries).

Sub-pathway: XMP from IMP
Step 1 of 1: IMP dehydrogenase (EC 1.1.1.205). Genes: guaB (EOE65_12120, A0A437Q770)
  IMP + NAD(+) + H2O = XMP + NADH + H(+) [RHEA:11708]

Pathway: XMP biosynthesis via de novo pathway (purine metabolism) in Neptunomonas marina.
